Complex: Predicted complex MAGOH-MAGOHB-PNN-RBM8A
Organism: Homo sapiens
Complex Portal accession: CPX-17798

Components:
MAGOH (Protein mago nashi homolog, UniProt P61326)
MAGOHB (Protein mago nashi homolog 2, UniProt Q96A72)
PNN (Pinin, UniProt Q9H307)
RBM8A (RNA-binding protein 8A, UniProt Q9Y5S9)

hu.MAP: huMAP3_08344.1
Evidence: machine learning method evidence used in automatic assertion (ECO:0008004)